Microbacterium triticisoli M28
==============================

Carbohydrate-active enzymes of this genome, by CAZy family (locus or protein name [GenBank protein]).
Taxonomy ID: 2962064
Lineage: cellular organisms; Bacteria; Bacillati; Actinomycetota; Actinomycetes; Micrococcales; Microbacteriaceae; Microbacterium
Glycoside Hydrolases (GH) in 72 proteins; GlycosylTransferases (GT) in 32 proteins; Polysaccharide Lyases (PL) in 4 proteins; Carbohydrate Esterases (CE) in 5 proteins; Carbohydrate-Binding Modules (CBM) in 10 proteins

GH1 (1): OED01_14400 [UYO96776.1]
GH2 (4): OED01_01885 [UYO97508.1]; OED01_02495 [UYO97623.1]; OED01_04505 [UYO97978.1]; OED01_01720 [UYO97477.1]
GH3 (6): OED01_14565 [UYO96807.1]; OED01_12455 [UYO96406.1]; OED01_11600 [UYO96243.1]; OED01_10390 [UYO96013.1]; OED01_12115 [UYO96342.1]; OED01_15725 [UYO97028.1]
GH4 (1): OED01_00755 (MelA) [UYO97292.1]
GH10 (2): OED01_12235 [UYO96366.1]; OED01_00850 [UYO97309.1]
GH13 (5): OED01_00335 [UYO97214.1]; OED01_14450 [UYO96784.1]; OED01_02995 [UYO97699.1]; OED01_07190 [UYO98487.1]; OED01_03315 [UYO97760.1]
GH13+CBM48+GH13 (1): OED01_01915 (PulA) [UYO97513.1]
GH15 (1): OED01_03765 [UYO97844.1]
GH16 (1): OED01_13790 [UYO96660.1]
GH20 (2): OED01_11670 [UYO96257.1]; OED01_11715 [UYO96265.1]
GH27 (1): OED01_01860 [UYO98696.1]
GH28 (1): OED01_02135 [UYO97555.1]
GH29 (1): OED01_04985 [UYO98070.1]
GH31 (3): OED01_12120 (YicI) [UYO96343.1]; OED01_16015 [UYO97084.1]; OED01_14225 (YicI) [UYO96745.1]
GH31+CBM51 (1): OED01_03530 [UYO97802.1]
GH32 (2): OED01_13160 [UYO96545.1]; OED01_13135 [UYO96540.1]
GH35 (3): OED01_11405 [UYO96205.1]; OED01_14215 (fragment) [UYO96744.1]; OED01_02250 [UYO97576.1]
GH36 (2): OED01_02525 [UYO97629.1]; OED01_02535 [UYO97631.1]
GH38 (1): OED01_11940 [UYO96310.1]
GH42 (4): OED01_14240 [UYO96747.1]; OED01_12125 [UYO96344.1]; OED01_02260 [UYO97578.1]; OED01_02070 [UYO97544.1]
GH43 (6): OED01_01680 [UYO97469.1]; OED01_04570 [UYO97991.1]; OED01_02300 [UYO97586.1]; OED01_01695 [UYO97472.1]; OED01_02295 [UYO97585.1]; OED01_01755 [UYO97484.1]
GH43+CBM22+CBM91 (1): OED01_01765 [UYO97486.1]
GH43+CBM91 (1): OED01_02105 [UYO97549.1]
GH51 (4): OED01_15705 [UYO97024.1]; OED01_01690 [UYO97471.1]; OED01_02290 [UYO97584.1]; OED01_01730 [UYO97479.1]
GH65 (1): OED01_03880 [UYO97864.1]
GH76 (1): OED01_03205 [UYO97739.1]
GH78 (2): OED01_13420 [UYO96594.1]; OED01_13425 [UYO96595.1]
GH95 (1): OED01_12130 [UYO96345.1]
GH106 (1): OED01_16155 [UYO97112.1]
GH113 (1): OED01_01890 [UYO98698.1]
GH127 (1): OED01_01805 [UYO97494.1]
GH146 (2): OED01_15720 [UYO97027.1]; OED01_12215 [UYO96362.1]
GH184 (1): OED01_03860 [UYO97860.1]
GHnc (2): OED01_01250 [UYO97385.1]; OED01_01300 [UYO97394.1]
GT1 (3): OED01_14515 [UYO96797.1]; OED01_13770 (fragment) [UYO96656.1]; OED01_13765 [UYO96655.1]
GT2 (11): OED01_13805 [UYO96663.1]; OED01_15950 [UYO97071.1]; OED01_16190 [UYO97119.1]; OED01_13775 [UYO96657.1]; OED01_14755 [UYO96841.1]; OED01_04995 [UYO98072.1]; OED01_05380 [UYO98719.1]; OED01_05590 [UYO98181.1]; OED01_05450 [UYO98721.1]; OED01_05555 [UYO98723.1]; OED01_05585 [UYO98180.1]
GT4 (6): OED01_08605 (GlgA) [UYO95679.1]; OED01_00825 [UYO97304.1]; OED01_06450 [UYO98347.1]; OED01_05530 [UYO98170.1]; OED01_05460 (fragment) [UYO98157.1]; OED01_00820 [UYO98796.1]
GT20 (1): OED01_06695 [UYO98394.1]
GT28 (1): OED01_09905 [UYO95924.1]
GT39 (1): OED01_11175 [UYO96161.1]
GT51 (1): OED01_03950 [UYO97876.1]
GT119 (2): OED01_09910 [UYO95925.1]; OED01_00170 [UYO97182.1]
GTnc (6): OED01_05615 [UYO98186.1]; OED01_05425 [UYO98151.1]; OED01_05510 [UYO98166.1]; OED01_05520 [UYO98168.1]; OED01_05525 [UYO98169.1]; OED01_05515 [UYO98167.1]
PL1+CE8 (2): OED01_00545 (fragment) [UYO97251.1]; OED01_00540 [UYO97250.1]
PL26 (1): OED01_13685 [UYO96641.1]
PL33 (1): OED01_15600 [UYO97004.1]
CE7 (1): OED01_12160 [UYO96351.1]
CE9 (1): OED01_11675 (NagA) [UYO96258.1]
CE12 (1): OED01_14685 [UYO96828.1]
CBM22+GH43+CBM6 (1): OED01_01760 [UYO97485.1]
CBM48+GH13 (2): OED01_07195 (GlgX) [UYO98488.1]; OED01_07185 (GlgB) [UYO98486.1]
CBM50+CBM50+CBM50+GH184 (1): OED01_09965 [UYO95935.1]